A KEGG organism pathway
Organism: Halobacteroides halobius (Prokaryotes > Bacteria > Clostridia > Halobacteroides)
Derived from the reference map by orthology, which does not show that the pathway is active here.
Only part of this genome's gene assignments is listed here.

Reactions:
  Hydrogen selenide => Selenophosphoric acid. ATP + Hydrogen selenide + H2O <=> AMP + Selenophosphoric acid + Orthophosphate (R03595, EC 2.7.9.3). Catalysed by selenide, water dikinase: Halha_1436.
  L-Seryl-tRNA(Sec) + Selenophosphoric acid => L-Selenocysteinyl-tRNA(Sec). L-Seryl-tRNA(Sec) + Selenophosphoric acid <=> L-Selenocysteinyl-tRNA(Sec) + Orthophosphate (R08219, EC 2.9.1.1). Catalysed by L-seryl-tRNA(Ser) seleniumtransferase: Halha_2181.
  Selenate => Adenylyl selenate. ATP + Selenate <=> Diphosphate + Adenylyl selenate (R04929, EC 2.7.7.4). Catalysed by bifunctional enzyme CysN/CysC: Halha_2370; sulfate adenylyltransferase subunit 2: Halha_2375; sulfate adenylyltransferase: Halha_2339.
  Selenohomocysteine => L-Selenomethionine. Selenohomocysteine + 5-Methyltetrahydropteroyltri-L-glutamate <=> L-Selenomethionine + Tetrahydropteroyltri-L-glutamate (R09365, EC 2.1.1.13). Catalysed by 5-methyltetrahydrofolate--homocysteine methyltransferase: Halha_1312.
  L-Selenomethionine => Selenomethionyl-tRNA(Met). ATP + L-Selenomethionine + tRNA(Met) <=> AMP + Diphosphate + Selenomethionyl-tRNA(Met) (R04773, EC 6.1.1.10). Catalysed by methionyl-tRNA synthetase: Halha_0072.
  Selenite => Hydrogen selenide. Hydrogen selenide + 3 NADP+ + 3 H2O <=> Selenite + 3 NADPH + 5 H+ (R03596, EC 1.8.1.9). Catalysed by thioredoxin reductase (NADPH): Halha_2039, Halha_2196.
  Methylselenic acid => Methaneselenol. 2 NADPH + 2 H+ + Methylselenic acid <=> 2 NADP+ + 2 H2O + Methaneselenol (R09372, EC 1.8.1.9). Catalysed by thioredoxin reductase (NADPH): Halha_2039, Halha_2196.

Name of this pathway: Selenocompound metabolism - Halobacteroides halobius
KEGG pathway hhl00450
Class: Metabolism > Metabolism of other amino acids
